Coenzyme metabolism > prenylquinone biosynthesis > 4-hydroxybenzoate biosynthesis > p-coumarate:CoA ligase (4CL)
Coffea canephora, MapMan bin assignment (PLAZA 5.0)

Identifier: 7.8.1.1
Parent bin: Coenzyme metabolism > prenylquinone biosynthesis > 4-hydroxybenzoate biosynthesis

Genes assigned to this bin (2):
- Cc04_g05510
- Cc06_g13370
